One subsystem of AGORA2 Clostridium clostridioforme 90A6, a genome-scale metabolic model of Clostridium clostridioforme 90A6, version 2.01: 4 reactions and 14 genes.

1. Retinol Dehydrogenase (All-Trans), EC 1.1.1.1, 1.1.1.105
   Nicotinamide adenine dinucleotide + All-trans-Retinol <=> proton + Nicotinamide adenine dinucleotide - reduced + All-trans-Retinal  (cytosol)
   Genes: HMPREF1083_RS13645 or WP_002583250.1 or HMPREF1083_RS00525 or HMPREF1083_RS18695 or HMPREF1083_RS10275 or WP_002585977.1 or HMPREF1083_RS18690

2. Retinol Isomerase (11-Cis), EC 5.2.1.7
   All-trans-Retinol <=> 11-cis-retinol  (cytosol)
   Genes: WP_002584465.1 or WP_002587470.1 or WP_002587505.1

3. Long-Chain-Alcohol O-Fatty-Acyltransferase, EC 2.3.1.75, 2.3.1.76, 2.3.1.135
   Palmitoyl-CoA (n-C16:0CoA) + 11-cis-retinol <=> 11-Cis-Retinyl-Palmitate + Coenzyme A  (cytosol)
   Genes: WP_002584357.1 or HMPREF1083_RS06580 or WP_002583273.1 or HMPREF1083_RS00640

4. Acyl-CoA:retinol O-acyltransferase
   Acyl coenzyme A + All-trans-Retinol <=> Retinyl Ester + Coenzyme A + proton  (cytosol)
   Genes: HMPREF1083_RS06580 or WP_002583273.1 or HMPREF1083_RS00640 or WP_002584357.1

Subsystem: Vitamin A metabolism